NADH dehydrogenase in Gimesia maris CA11

Genome GCF_007747015.1 (Planctomycetota); 2 of 15 orthologous groups present.

- NuoM, NADH:ubiquinone oxidoreductase subunit 4 (chain M) (COG1008; EC 7.1.1.2): CA11_RS03260 (WP_154897496.1, 537 aa), CA11_RS18270 (WP_002646311.1, 484 aa)
- NuoL, Membrane H+-translocase/NADH:ubiquinone oxidoreductase subunit 5 (chain L)/Multisubunit Na+/H+ antiporter, MnhA subunit (COG1009; EC 7.1.1.2): CA11_RS03265 (WP_154897497.1, 624 aa), CA11_RS18265 (WP_154900135.1, 463 aa)
Not found in this genome: NuoB (COG0377), NuoD (COG0649), NuoK (COG0713), NuoA (COG0838), NuoJ (COG0839), NuoC (COG0852), NuoH (COG1005), NuoN (COG1007), NuoG (COG1034), NuoI (COG1143), NuoF (COG1894), NuoE (COG1905), NDUFA12 (COG3761)
